# Ascorbate and aldarate metabolism - Nanorana parkeri (Xizang Plateau frog)
KEGG pathway npr00053
Organism: Nanorana parkeri (Xizang Plateau frog) (Eukaryotes > Animals > Amphibians > Anura)
Genes are placed on KEGG's reference pathway by orthology. The organism may not use every step.
Class: Metabolism > Carbohydrate metabolism

Ascorbate biosynthesis, animals, glucose-1P => ascorbate (module M00129, complete in this genome):
1. D-Glucose 1-phosphate => UDP-glucose. UTP + D-Glucose 1-phosphate <=> Diphosphate + UDP-glucose (R00289, EC 2.7.7.9). Catalysed by UTP--glucose-1-phosphate uridylyltransferase: UGP2 (108786626).
2. UDP-glucose => UDP-glucuronate. UDP-glucose + H2O + 2 NAD+ <=> UDP-glucuronate + 2 NADH + 2 H+ (R00286, EC 1.1.1.22). Catalysed by UDPglucose 6-dehydrogenase: UGDH (108793463).
3. UDP-glucuronate <=> beta-D-Glucuronoside. UDP-glucuronate + ROH <=> UDP + beta-D-Glucuronoside (R01383, EC 2.4.1.17). Catalysed by glucuronosyltransferase: 108788515.
4. beta-D-Glucuronoside => D-Glucuronate. H2O + beta-D-Glucuronoside <=> D-Glucuronate + Alcohol (R01478, EC 3.2.1.31). Catalysed by beta-glucuronidase: GUSB (108787287); klotho: KL (108785036).
5. D-Glucuronate <=> L-Gulonate. L-Gulonate + NADP+ <=> D-Glucuronate + NADPH + H+ (R01481, EC 1.1.1.2). Catalysed by alcohol dehydrogenase (NADP+): AKR1A1 (108802784).
6. L-Gulonate <=> L-Gulono-1,4-lactone. L-Gulono-1,4-lactone + H2O <=> L-Gulonate (R02933, EC 3.1.1.17). Catalysed by gluconolactonase: RGN (108801214).
7. L-Gulono-1,4-lactone => Ascorbate. L-Gulono-1,4-lactone + Oxygen <=> L-xylo-Hexulonolactone + Hydrogen peroxide (R03184, EC 1.1.3.8). Catalysed by L-gulonolactone oxidase: 108796920. Then: Ascorbate <=> L-xylo-Hexulonolactone (R00647). Non-enzymatic. Alternatively: L-Gulono-1,4-lactone + Oxygen <=> Ascorbate + Hydrogen peroxide (R10053, EC 1.1.3.8). Catalysed by L-gulonolactone oxidase: 108796920.

UDP-GlcA biosynthesis, myo-inositol => GlcA => UDP-GlcA (module M00994, partly present):
1. myo-Inositol => D-Glucuronate. myo-Inositol + Oxygen <=> D-Glucuronate + H2O (R01184, EC 1.13.99.1). Catalysed by inositol oxygenase: MIOX (108790482).
2. D-Glucuronate <=> D-Glucuronate 1-phosphate. ATP + D-Glucuronate <=> ADP + D-Glucuronate 1-phosphate (R01476, EC 2.7.1.43). Catalysed by glucuronokinase: 108797033.
3. D-Glucuronate 1-phosphate => UDP-glucuronate. Reaction R01381. No gene is listed for this step.

Further reactions:
  L-Galactose => L-Galactono-1,4-lactone. L-Galactose + NAD+ <=> L-Galactono-1,4-lactone + NADH + H+ (R07675, EC 1.1.1.122). Catalysed by D-threo-aldose 1-dehydrogenase: HSD17B14 (108794948).
  UDP-glucuronate => D-Glucuronate. UDP-glucuronate + H2O <=> UDP + D-Glucuronate (R08615, EC 2.4.1.17). Catalysed by glucuronosyltransferase: 108788515.
  D-Glucuronolactone <=> D-Glucarate. D-Glucuronolactone + NAD+ + 2 H2O <=> D-Glucarate + NADH + H+ (R02957, EC 1.2.1.3). Catalysed by aldehyde dehydrogenase (NAD+): ALDH2 (108788543), ALDH3A2 (108791076), ALDH1B1 (108799809), ALDH16A1 (108801638); aldehyde dehydrogenase family 9 member A1: ALDH9A1 (108798628); aldehyde dehydrogenase family 7 member A1: ALDH7A1 (108799792).
  2,5-Dioxopentanoate <=> 2-Oxoglutarate. 2,5-Dioxopentanoate + NADP+ + H2O <=> 2-Oxoglutarate + NADPH + H+ (R00264, EC 1.2.1.3). Catalysed by aldehyde dehydrogenase (NAD+): ALDH2, ALDH3A2, ALDH1B1, ALDH16A1.

Modules complete in this genome:
  Ascorbate biosynthesis, animals, glucose-1P => ascorbate (M00129)
